L-methionine biosynthesis via de novo pathway in Legionella busanensis

Class: Amino-acid biosynthesis. Proteins placed by automatic annotation (unreviewed entries).

Sub-pathway: L-homoserine from L-aspartate
Step 2 of 3: aspartate-semialdehyde dehydrogenase (EC 1.2.1.11). Genes: asd (NCTC13316_02381, A0A378JM38)
  L-aspartate 4-semialdehyde + phosphate + NADP(+) = 4-phospho-L-aspartate + NADPH + H(+) [RHEA:24284]

Not placed at a step:
Other members. Genes: lysC (NCTC13316_02150, A0A378JL33)
